Organism: Maritimibacter fusiformis. Proteins placed by automatic annotation (unreviewed entries).

Sub-pathway: iminoaspartate from L-aspartate (oxidase route)
Step 1 of 1: L-aspartate oxidase (EC 1.4.3.16). Genes: FVF75_00335 (A0A5D0RSI0)
  L-aspartate + O2 = iminosuccinate + H2O2 [RHEA:25876]

Sub-pathway: nicotinate D-ribonucleotide from nicotinate
Step 1 of 1: nicotinate phosphoribosyltransferase (EC 6.3.4.21). Genes: pncB (FVF75_04315, A0A5D0RLG6)
  5-phospho-alpha-D-ribose 1-diphosphate + nicotinate + ATP + H2O = nicotinate beta-D-ribonucleotide + ADP + phosphate + diphosphate [RHEA:36163]

Sub-pathway: quinolinate from L-kynurenine
Step 2 of 3: kynureninase (EC 3.7.1.3). Genes: kynU (FVF75_10685, A0A5D0RJ09)
  L-kynurenine + H2O = anthranilate + L-alanine + H(+) [RHEA:16813]
  3-hydroxy-L-kynurenine + H2O = 3-hydroxyanthranilate + L-alanine + H(+) [RHEA:25143]

Sub-pathway: quinolinate from iminoaspartate
Step 1 of 1: quinolinate synthase (EC 2.5.1.72). Genes: nadA (FVF75_00330, A0A5D0RQX6)
  iminosuccinate + dihydroxyacetone phosphate = quinolinate + phosphate + 2 H2O + H(+) [RHEA:25888]

Sub-pathway: nicotinate D-ribonucleotide from quinolinate
Step 1 of 1: nicotinate-nucleotide diphosphorylase (carboxylating) (EC 2.4.2.19). Genes: nadC (FVF75_00340, A0A5D0RPJ3)
  nicotinate beta-D-ribonucleotide + CO2 + diphosphate = quinolinate + 5-phospho-alpha-D-ribose 1-diphosphate + 2 H(+) [RHEA:12733]

Sub-pathway: deamido-NAD(+) from nicotinate D-ribonucleotide
Step 1 of 1: nicotinate-nucleotide adenylyltransferase (EC 2.7.7.18). Genes: nadD (FVF75_07415, A0A5D0RPL7)
  nicotinate beta-D-ribonucleotide + ATP + H(+) = deamido-NAD(+) + diphosphate [RHEA:22860]

Sub-pathway: NAD(+) from deamido-NAD(+) (L-Gln route)
Step 1 of 1: NAD(+) synthase (glutamine-hydrolyzing) (EC 6.3.5.1). Genes: nadE (FVF75_12965, A0A5D0RID7)
  deamido-NAD(+) + L-glutamine + ATP + H2O = L-glutamate + AMP + diphosphate + NAD(+) + H(+) [RHEA:24384]

Pathway: NAD(+) biosynthesis (cofactor biosynthesis) in Maritimibacter fusiformis.
